A KEGG organism pathway
Organism: Arcobacter iocasae (Prokaryotes > Bacteria > Campylobacterota > Arcobacter)
Derived from the reference map by orthology, which does not show that the pathway is active here.
Only part of this genome's gene assignments is listed here.

Reaction sequence 1 (genes listed for only part of it)
Step 1: L-Arginine => Agmatine. L-Arginine <=> Agmatine + CO2 (R00566, EC 4.1.1.19). Catalysed by arginine decarboxylase: speA (LXN10_00525).
Step 2: Agmatine => Putrescine. Agmatine + H2O <=> Putrescine + Urea (R01157, EC 3.5.3.11). Catalysed by agmatinase: speB (LXN10_13260).
Step 3: New starting compound: S-Adenosyl-L-methionine => S-Adenosylmethioninamine. Reaction R00178.
Step 4: S-Adenosylmethioninamine + Putrescine => Spermidine. Reaction R01920.

Further reactions
  L-Glutamate => L-Glutamyl 5-phosphate. ATP + L-Glutamate <=> ADP + L-Glutamyl 5-phosphate (R00239, EC 2.7.2.11). Catalysed by glutamate 5-kinase: proB (LXN10_02495).
  N1-[(S)-3-amino-3-carboxypropyl]agmatine => N1-(3-Aminopropyl)agmatine. N1-[(S)-3-amino-3-carboxypropyl]agmatine <=> N1-(3-Aminopropyl)agmatine + CO2 (R13284, EC 4.1.1.127). Catalysed by carboxyaminopropylagmatine decarboxylase: nspC (LXN10_02850).
  Creatinine => N-Methylhydantoin. Creatinine + H2O <=> N-Methylhydantoin + Ammonia (R02922, EC 3.5.4.21). Catalysed by cytosine/creatinine deaminase: LXN10_01220.

Name of this pathway: Arginine and proline metabolism - Arcobacter iocasae
KEGG pathway aie00330
Class: Metabolism > Amino acid metabolism

Modules complete in this genome
  Proline biosynthesis, glutamate => proline (M00015)
